Organism: Populus alba x Populus glandulosa

Ligands in cell-cell communication lists:
1. Pag.A08G001710.7.v3.1: listed by PlantPhoneDB; from orthologs
2. Pag.A08G001710.8.v3.1: listed by PlantPhoneDB; from orthologs
3. Pag.B08G001616.7.v3.1: listed by PlantPhoneDB; from orthologs
4. Pag.B08G001616.8.v3.1: listed by PlantPhoneDB; from orthologs

Receptor: Pag.A11G001767.1.v3.1